Glycine, serine, alanine, and threonine metabolism in Bifidobacterium adolescentis ERR2230153
Subsystem of AGORA2 Bifidobacterium adolescentis ERR2230153, a genome-scale metabolic model of Bifidobacterium adolescentis ERR2230153, version 2.01. It holds 16 reactions and 14 genes.

1. acetyl-phosphate methylamine:thioredoxin disulfide
   Acetyl phosphate + H2O + methylammonium + Oxidized thioredoxin <=> H+ + phosphate + Sarcosine + Reduced thioredoxin  (cytosol)

2. aspartate kinase, irreversible
   L-aspartate + ATP => 4-Phospho-L-aspartate + ADP  (cytosol)
   Genes: ERR2230153.contigs.RAST.CDS.579 or ERR2230153.contigs.RAST.CDS.580

3. aspartate-semialdehyde dehydrogenase, EC 1.2.1.11
   L-Aspartate 4-semialdehyde + NADP+ + phosphate <=> 4-Phospho-L-aspartate + H+ + NADPH  (cytosol)
   Genes: ERR2230153.contigs.RAST.CDS.581

4. glycine cleavage complex, EC 2.1.2.10
   S-Aminomethyldihydrolipoylprotein + 5,6,7,8-Tetrahydrofolate => Dihydrolipolprotein + 5,10-Methylenetetrahydrofolate + Ammonium  (cytosol)
   Genes: ERR2230153.contigs.RAST.CDS.215 and unknown gene

5. glycine-cleavage complex, EC 1.8.1.4
   Dihydrolipolprotein + NAD+ => H+ + Lipoylprotein + NADH  (cytosol)
   Genes: (ERR2230153.contigs.RAST.CDS.215 and unknown gene) or (ERR2230153.contigs.RAST.CDS.215 and unknown genes

6. Glycine Hydroxymethyltransferase, Reversible, EC 2.1.2.1
   L-serine + 5,6,7,8-Tetrahydrofolate <=> Glycine + H2O + 5,10-Methylenetetrahydrofolate  (cytosol)
   Genes: ERR2230153.contigs.RAST.CDS.1726

7. Glycine N-Methyltransferase, EC 2.1.1.156, 2.1.1.162, 2.1.1.20
   S-Adenosyl-L-methionine + Glycine => S-Adenosyl-L-homocysteine + H+ + Sarcosine  (cytosol)

8. homoserine dehydrogenase (NADH), EC 1.1.1.3
   L-homoserine + NAD+ <=> L-Aspartate 4-semialdehyde + H+ + NADH  (cytosol)
   Genes: ERR2230153.contigs.RAST.CDS.356

9. homoserine dehydrogenase (NADPH), EC 1.1.1.3
   L-homoserine + NADP+ <=> L-Aspartate 4-semialdehyde + H+ + NADPH  (cytosol)
   Genes: ERR2230153.contigs.RAST.CDS.356

10. homoserine kinase, EC 2.7.1.39
   ATP + L-homoserine => ADP + H+ + O-phosphonato-L-homoserine(2-)  (cytosol)
   Genes: ERR2230153.contigs.RAST.CDS.357

11. Threonine Synthase, EC 4.2.3.1
   H2O + O-phosphonato-L-homoserine(2-) => phosphate + L-threonine  (cytosol)
   Genes: ERR2230153.contigs.RAST.CDS.1728

12. Threonine aldolase
   L-threonine => Acetaldehyde + Glycine  (cytosol)
   Genes: ERR2230153.contigs.RAST.CDS.1300

13. L-Threonine Deaminase, EC 4.3.1.19
   L-threonine => 2-Oxobutanoate + Ammonium  (cytosol)
   Genes: ERR2230153.contigs.RAST.CDS.126

14. 3-Phospho-D-glycerateNAD+ 2-oxidoreductase, EC 1.1.1.95
   3-Phospho-D-glycerate + NAD+ <=> 3-phosphonatooxypyruvate(3-) + H+ + NADH  (cytosol)
   Genes: ERR2230153.contigs.RAST.CDS.822 or ERR2230153.contigs.RAST.CDS.1066

15. Phosphoserine Transaminase, EC 2.6.1.52
   3-phosphonatooxypyruvate(3-) + L-glutamate => 2-Oxoglutarate + O-Phospho-L-serine  (cytosol)
   Genes: ERR2230153.contigs.RAST.CDS.1141

16. Phosphoserine Phosphatase (L-Serine), EC 3.1.3.3
   H2O + O-Phospho-L-serine => phosphate + L-serine  (cytosol)
   Genes: ERR2230153.contigs.RAST.CDS.1318

Genes: ERR2230153.contigs.RAST.CDS.581, ERR2230153.contigs.RAST.CDS.579, ERR2230153.contigs.RAST.CDS.580, ERR2230153.contigs.RAST.CDS.215, ERR2230153.contigs.RAST.CDS.1726, ERR2230153.contigs.RAST.CDS.356, ERR2230153.contigs.RAST.CDS.357, ERR2230153.contigs.RAST.CDS.822, ERR2230153.contigs.RAST.CDS.1066, ERR2230153.contigs.RAST.CDS.1141, ERR2230153.contigs.RAST.CDS.1318, ERR2230153.contigs.RAST.CDS.1300, ERR2230153.contigs.RAST.CDS.126, ERR2230153.contigs.RAST.CDS.1728